Pathway: One carbon pool by folate - Candidatus Mycoplasma mahonii
KEGG pathway mmah00670
Organism: Candidatus Mycoplasma mahonii (Prokaryotes > Bacteria > Mycoplasmatota > Mycoplasma)
Projected from a reference pathway through KEGG orthologs, so not all of it need apply to this organism.
Only part of this genome's gene assignments is listed here.
Class: Metabolism > Metabolism of cofactors and vitamins

[Reactions]
- L-Methionine => S-Adenosyl-L-methionine. Orthophosphate + Diphosphate + S-Adenosyl-L-methionine <=> ATP + L-Methionine + H2O (R00177, EC 2.5.1.6). Catalysed by S-adenosylmethionine synthetase: metK (O3I44_03375).
- 5,10-Methylenetetrahydrofolate <=> Dihydrofolate. dUMP + 5,10-Methylenetetrahydrofolate <=> Dihydrofolate + dTMP (R02101, EC 2.1.1.45). Catalysed by thymidylate synthase: thyA (O3I44_03095).

[Other genes on the map]
- lpdA (O3I44_00005): dihydrolipoyl dehydrogenase [K00382; EC 1.8.1.4]
